Cell wall organisation > lignin > monolignol biosynthesis > ferulate 5-hydroxylase (F5H)
Helianthus annuus, MapMan bin assignment (PLAZA 5.0)

Identifier: 21.6.1.6
Parent bin: Cell wall organisation > lignin > monolignol biosynthesis

Genes assigned to this bin (6):
HanXRQChr09g0260821 HanXRQChr11g0325611 HanXRQChr11g0325711 HanXRQChr11g0325721 HanXRQChr15g0483821 HanXRQChr16g0531151
